Pentose phosphate pathway in Escherichia coli O127:H6 str. E2348/69

Class: Carbohydrate degradation. Proteins placed by automatic annotation (unreviewed entries).

Sub-pathway: D-glyceraldehyde 3-phosphate and beta-D-fructose 6-phosphate from D-ribose 5-phosphate and D-xylulose 5-phosphate (non-oxidative stage)
Step 2 of 3: transaldolase (EC 2.2.1.2). Genes: talA (E2348C_2698, B7UGL1), talB (E2348C_0008, B7UI53)
  D-sedoheptulose 7-phosphate + D-glyceraldehyde 3-phosphate = D-erythrose 4-phosphate + beta-D-fructose 6-phosphate [RHEA:17053]

Sub-pathway: D-ribulose 5-phosphate from D-glucose 6-phosphate (oxidative stage)
Step 1 of 3: glucose-6-phosphate dehydrogenase (NADP(+)) (EC 1.1.1.49); glucose-6-phosphate dehydrogenase [NAD(P)(+)] (EC 1.1.1.363). Genes: zwf (E2348C_1977, B7USM9)
  D-glucose 6-phosphate + NADP(+) = 6-phospho-D-glucono-1,5-lactone + NADPH + H(+) [RHEA:15841]
Step 3 of 3: phosphogluconate dehydrogenase (NADP(+)-dependent, decarboxylating) (EC 1.1.1.44). Genes: gnd (E2348C_2170, B7UT66)
  6-phospho-D-gluconate + NADP(+) = D-ribulose 5-phosphate + CO2 + NADPH [RHEA:10116]
